Mannose degradation

Organism: Dioscorea rotundata
Source: Plant Reactome R-DRO-1119595; GO: mannose catabolic process (GO:0019309)

Inferred computationally, by protein orthology, from the curated rice pathway; names of forms and residue numbers follow that pathway's proteins.

Part of: Carbohydrate metabolism

Steps in order:

Step 1. Mannokinase
Equation: Man + ATP => Man6P + ADP
Takes place in: cytosol
Catalysed by: Homologues of hexokinase 3 (LOC_OS01G71320), mannokinase activity (EC 2.7.1.7)
Where:
  Man = D-mannopyranose
  Man6P = D-mannopyranose 6-phosphate(2-)
  Homologues of hexokinase 3 (LOC_OS01G71320) = any of LOC120274033, LOC120265697
Leads to: step 2
Leads on, in another pathway, to: Conversion of M6P to M1P (in GDP-mannose metabolism); Conversion of F6P to M6P (in GDP-mannose metabolism)

Step 2. mannose-6-phosphate->fructose-6-phosphate
Equation: Man6P => Fru(6)P
Takes place in: cytosol
Where:
  Fru(6)P = beta-D-fructofuranose 6-phosphate(2-)
Follows, from another pathway: Conversion of G6P to F6P (in Ascorbate biosynthesis)

Genes (2): LOC120265697, LOC120274033